Carbohydrate-active enzymes of one genome, by CAZy family (locus or protein name [GenBank protein]).
Glycoside Hydrolases (GH) in 32 proteins; GlycosylTransferases (GT) in 16 proteins; Polysaccharide Lyases (PL) in 2 proteins; Carbohydrate Esterases (CE) in 2 proteins; Carbohydrate-Binding Modules (CBM) in 8 proteins

GH1
  ABVA77_06645 [XHV92514.1]
  ABVA77_07955 [XHV92766.1]
  ABVA77_03160 [XHV93757.1]
GH2
  ABVA77_07905 [XHV92756.1]
  ABVA77_07035 (UidA) [XHV92587.1]
GH3
  ABVA77_07000 [XHV92580.1]
GH13
  ABVA77_01315 (DexB) [XHV93429.1]
  ABVA77_10065 (TreC) [XHV93146.1]
  ABVA77_01835 [XHV93518.1]
  ABVA77_09115 [XHV92972.1]
  ABVA77_02980 [XHV93724.1]
GH23
  ABVA77_04980 [XHV94100.1]
GH25
  ABVA77_03330 [XHV93791.1]
GH32
  ABVA77_08980 [XHV92945.1]
GH35
  ABVA77_03630 [XHV93846.1]
GH38
  ABVA77_07975 [XHV92770.1]
GH73
  ABVA77_08775 [XHV92909.1]
  ABVA77_04295 [XHV93973.1]
  ABVA77_04300 [XHV93974.1]
GH77
  ABVA77_06505 (MalQ) [XHV92488.1]
GH84
  ABVA77_07960 [XHV92767.1]
GH88
  ABVA77_03480 [XHV93818.1]
GH92
  ABVA77_07945 [XHV92764.1]
GH125
  ABVA77_07970 [XHV92769.1]
GHnc
  ABVA77_01580 [XHV93479.1]
  ABVA77_05075 [XHV94117.1]
  ABVA77_08940 [XHV92938.1]
  ABVA77_10460 [XHV93217.1]
GT2
  ABVA77_02950 [XHV93719.1]
  ABVA77_03995 [XHV93914.1]
  ABVA77_04010 [XHV93917.1]
  ABVA77_04020 [XHV93919.1]
GT4
  ABVA77_03990 (Cps2T) [XHV93913.1]
  ABVA77_02985 [XHV93725.1]
  ABVA77_02990 [XHV93726.1]
  ABVA77_04035 [XHV93922.1]
GT5
  ABVA77_03835 (GlgA) [XHV93884.1]
GT28
  ABVA77_07550 [XHV92690.1]
GT35
  ABVA77_06500 (GlgP) [XHV92487.1]
GT51
  ABVA77_00765 (Pbp1B) [XHV93331.1]
  ABVA77_09915 (Pbp2A) [XHV93119.1]
  ABVA77_08255 (Pbp1A) [XHV92811.1]
GT119
  ABVA77_03715 [XHV93861.1]
  ABVA77_03365 [XHV93798.1]
PL12
  ABVA77_03460 [XHV93814.1]
CE4
  ABVA77_07105 [XHV92601.1]
CE9
  ABVA77_08425 (NagA) [XHV92844.1]
CBM34+GH13
  ABVA77_06555 [XHV92498.1]
CBM41+CBM41+CBM48+GH13
  ABVA77_01320 [XHV93430.1]
CBM41+CBM48+GH13
  ABVA77_03815 (PulA) [XHV94205.1]
CBM48+GH13
  ABVA77_03820 (GlgB) [XHV93881.1]
CBM50
  ABVA77_02720 [XHV93682.1]
CBM70+PL8
  ABVA77_03510 [XHV93824.1]

Name of this entry: Streptococcus dysgalactiae subsp. equisimilis MGCS35997.